Complex: Predicted complex ACRBP-FN3KRP-SBNO1
Organism: Homo sapiens
Complex Portal accession: CPX-20309

Components:
- SBNO1 (Protein strawberry notch homolog 1, UniProt A3KN83)
- ACRBP (Acrosin-binding protein, UniProt Q8NEB7)
- FN3KRP (Ketosamine-3-kinase, UniProt Q9HA64)

hu.MAP: huMAP3_14221.1
Evidence: machine learning method evidence used in automatic assertion (ECO:0008004)